Organism: Setaria italica
Source: MapMan bin assignment (PLAZA 5.0)

Regulatory protein (2):
Seita.1G040600, Seita.4G226400

MapMan bin: RNA biosynthesis > RNA polymerase II-dependent transcription > upstream transcription pausing
Identifier: 15.3.7
Parent bin: RNA biosynthesis > RNA polymerase II-dependent transcription
Child terms with annotated genes: RNA biosynthesis > RNA polymerase II-dependent transcription > upstream transcription pausing > regulatory protein (BDR) (2)
